Organism: Cupriavidus plantarum. Proteins placed by automatic annotation (unreviewed entries).

Sub-pathway: AMP from ADP
Step 1 of 1: adenylate kinase (EC 2.7.4.3). Genes: adk (C7419_1012266, A0A316F130)
  AMP + ATP = 2 ADP [RHEA:12973]

Sub-pathway: AMP from adenine
Step 1 of 1: adenine phosphoribosyltransferase (EC 2.4.2.7). Genes: apt (C7419_1012493, A0A316F3F2)
  AMP + diphosphate = 5-phospho-alpha-D-ribose 1-diphosphate + adenine [RHEA:16609]

Pathway: AMP biosynthesis via salvage pathway (purine metabolism) in Cupriavidus plantarum.
